Protein modification > phosphorylation > protein serine/threonine phosphatase superfamily > PPP Fe-Zn-dependent phosphatase families > PP4-class phosphatase complex
Olea europaea, MapMan bin assignment (PLAZA 5.0)

Identifier: 18.4.25.1.3
Parent bin: Protein modification > phosphorylation > protein serine/threonine phosphatase superfamily > PPP Fe-Zn-dependent phosphatase families
Child terms with annotated genes: Protein modification > phosphorylation > protein serine/threonine phosphatase superfamily > PPP Fe-Zn-dependent phosphatase families > PP4-class phosphatase complex > catalytic component PP4c (1); Protein modification > phosphorylation > protein serine/threonine phosphatase superfamily > PPP Fe-Zn-dependent phosphatase families > PP4-class phosphatase complex > regulatory component PP4R2L (1); Protein modification > phosphorylation > protein serine/threonine phosphatase superfamily > PPP Fe-Zn-dependent phosphatase families > PP4-class phosphatase complex > regulatory component PP4R3 (3)

Protein modification > phosphorylation > protein serine/threonine phosphatase superfamily > PPP Fe-Zn-dependent phosphatase families > PP4-class phosphatase complex > catalytic component PP4c (1):
- Oeu005985.1

Protein modification > phosphorylation > protein serine/threonine phosphatase superfamily > PPP Fe-Zn-dependent phosphatase families > PP4-class phosphatase complex > regulatory component PP4R2L (1):
- Oeu005324.1

Protein modification > phosphorylation > protein serine/threonine phosphatase superfamily > PPP Fe-Zn-dependent phosphatase families > PP4-class phosphatase complex > regulatory component PP4R3 (3):
Oeu046569.1 Oeu037314.4 Oeu032025.1
